Pathway: ABC transporters - Eucalyptus grandis (rose gum)
KEGG pathway egr02010
Organism: Eucalyptus grandis (rose gum) (Eukaryotes > Plants > Eudicots > Myrtle family)
Derived from the reference map by orthology, which does not show that the pathway is active here.
Class: Environmental Information Processing > Membrane transport

The ATP-binding cassette (ABC) transporters form one of the largest known protein families, and are widespread in bacteria, archaea, and eukaryotes. They couple ATP hydrolysis to active transport of a wide variety of substrates such as ions, sugars, lipids, sterols, peptides, proteins, and drugs. The structure of a prokaryotic ABC transporter usually consists of three components; typically two integral membrane proteins each having six transmembrane segments, two peripheral proteins that bind and hydrolyze ATP, and a periplasmic (or lipoprotein) substrate-binding protein. Many of the genes for the three components form operons as in fact observed in many bacterial and archaeal genomes. On the other hand, in a typical eukaryotic ABC transporter, the membrane spanning protein and the ATP-binding protein are fused, forming a multi-domain protein with the membrane-spanning domain (MSD) and the nucleotide-binding domain (NBD).

Genes
- 104444880: ABC transporter A family member 1 [K05643]
- 104449215: ABC transporter B family member 28 [K05657]
- 104416962: LOW QUALITY PROTEIN: putative multidrug resistance protein [K05658; EC 7.6.2.2]
- 104419318: ABC transporter B family member 15 isoform X1 [K05658; EC 7.6.2.2]
- 104419319: ABC transporter B family member 15 [K05658; EC 7.6.2.2]
- 104420660: ABC transporter B family member 15 [K05658; EC 7.6.2.2]
- 104420662: LOW QUALITY PROTEIN: ABC transporter B family member 15-like [K05658; EC 7.6.2.2]
- 104420927: ABC transporter B family member 20 isoform X1 [K05658; EC 7.6.2.2]
- 104421894: ABC transporter B family member 19 [K05658; EC 7.6.2.2]
- 104448349: putative multidrug resistance protein [K05658; EC 7.6.2.2]
- 104426339: ABC transporter B family member 1 isoform X1 [K05658; EC 7.6.2.2]
- 104434369: ABC transporter B family member 11 [K05658; EC 7.6.2.2]
- 104434386: LOW QUALITY PROTEIN: ABC transporter B family member 11 [K05658; EC 7.6.2.2]
- 104434397: LOW QUALITY PROTEIN: ABC transporter B family member 4 [K05658; EC 7.6.2.2]
- 104443530: ABC transporter B family member 2 [K05658; EC 7.6.2.2]
- 104424627: ABC transporter B family member 21 [K05658; EC 7.6.2.2]
- 104440832: ABC transporter B family member 9 [K05658; EC 7.6.2.2]
- 104442554: ABC transporter B family member 9 [K05658; EC 7.6.2.2]
- 104442555: ABC transporter B family member 9 [K05658; EC 7.6.2.2]
- 104454268: ABC transporter B family member 20 isoform X1 [K05658; EC 7.6.2.2]
- 104456649: LOW QUALITY PROTEIN: ABC transporter B family member 13 [K05658; EC 7.6.2.2]
- 104422576: ABC transporter B family member 15 [K05658; EC 7.6.2.2]
- 104424019: LOW QUALITY PROTEIN: ABC transporter B family member 19 [K05658; EC 7.6.2.2]
- 104424622: ABC transporter B family member 4 [K05658; EC 7.6.2.2]
- 104424624: LOW QUALITY PROTEIN: ABC transporter B family member 4 [K05658; EC 7.6.2.2]
- 104424625: LOW QUALITY PROTEIN: ABC transporter B family member 21 [K05658; EC 7.6.2.2]
- 104436570: LOW QUALITY PROTEIN: putative ABC transporter B family member 8 [K05658; EC 7.6.2.2]
- 104430550: LOW QUALITY PROTEIN: ABC transporter B family member 15-like [K05658; EC 7.6.2.2]
- 104419322: ABC transporter B family member 15-like [K05658; EC 7.6.2.2]
- 104419320: LOW QUALITY PROTEIN: ABC transporter B family member 15-like [K05658; EC 7.6.2.2]
- 120288840: LOW QUALITY PROTEIN: ABC transporter B family member 19-like [K05658; EC 7.6.2.2]
- 120289668: LOW QUALITY PROTEIN: ABC transporter B family member 19-like [K05658; EC 7.6.2.2]
- 104434083: ABC transporter B family member 11-like isoform X1 [K05658; EC 7.6.2.2]
- 120294712: LOW QUALITY PROTEIN: ABC transporter B family member 13-like [K05658; EC 7.6.2.2]
- 104420663: LOW QUALITY PROTEIN: ABC transporter B family member 15-like [K05658; EC 7.6.2.2]
- 104434148: ABC transporter B family member 25, mitochondrial [K05662]
- 104449144: ABC transporter C family member 3 [K05666]
- 104447898: ABC transporter C family member 10 [K05666]
- 104447877: ABC transporter C family member 10 [K05666]
- 104450628: ABC transporter C family member 13 isoform X1 [K05674]
- 104415797: LOW QUALITY PROTEIN: ABC transporter D family member 1 [K25819; EC 7.6.2.4]
- 104451946: ABC transporter G family member 25 [K05681]
- 104425555: LOW QUALITY PROTEIN: ABC transporter G family member 22 [K05681]
- 104442320: ABC transporter G family member 14 [K05681]
- 104423368: LOW QUALITY PROTEIN: ABC transporter G family member 9 [K05681]
- 104453835: ABC transporter G family member 21 [K05681]
- 104455829: LOW QUALITY PROTEIN: ABC transporter G family member 6 [K05681]
- 104416937: ABC transporter G family member STR2 [K05681]
- 104418105: ABC transporter G family member 5 [K05681]
- 104421468: ABC transporter G family member 23 [K05681]
- 104436132: ABC transporter G family member 20 [K05681]
- 104448008: ABC transporter G family member 4 [K05681]
- 104450084: ABC transporter G family member 10 [K05681]
- 104454158: LOW QUALITY PROTEIN: ABC transporter G family member 6 [K05681]
- 104456351: ABC transporter G family member STR [K05681]
- 104421499: ABC transporter G family member 15 [K05681]
- 104456449: ABC transporter G family member 11 [K05681]
- 104421497: ABC transporter G family member 15 [K05681]
- 104425895: ABC transporter G family member 11 [K05681]
- 104419893: ABC transporter G family member 1 [K05681]
- 104419894: ABC transporter G family member 1 [K05681]
- 104420283: LOW QUALITY PROTEIN: ABC transporter G family member 1 [K05681]
- 104419892: ABC transporter G family member 1 [K05681]
- 104433190: ABC transporter G family member 7 [K05681]
- 104450409: ABC transporter G family member 26 [K05681]
- 104420285: ABC transporter G family member 1 [K05681]
- 104420284: ABC transporter G family member 1-like [K05681]
- 104455828: ABC transporter G family member 6 [K05681]
- 104427083: pleiotropic drug resistance protein 3 [K08711]
- 104454112: pleiotropic drug resistance protein 2 [K08711]
- 104437705: pleiotropic drug resistance protein 1 [K08711]
- 104421275: LOW QUALITY PROTEIN: pleiotropic drug resistance protein 2 [K08711]
- 104452026: ABC transporter G family member 29 [K08711]
- 104449916: LOW QUALITY PROTEIN: ABC transporter G family member 29 [K08711]
- 104438478: ABC transporter G family member 32 [K08711]
- 104438307: pleiotropic drug resistance protein 2 [K08711]
- 104423078: ABC transporter G family member 35 [K08711]
- 104439099: LOW QUALITY PROTEIN: ABC transporter G family member 38 [K08711]
- 104425660: pleiotropic drug resistance protein 2 isoform X1 [K08711]
- 104414180: LOW QUALITY PROTEIN: pleiotropic drug resistance protein 1 [K08711]
- 104437706: pleiotropic drug resistance protein 1 isoform X3 [K08711]
- 104449481: pleiotropic drug resistance protein 1 [K08711]
- 104421273: LOW QUALITY PROTEIN: pleiotropic drug resistance protein 2 [K08711]
- 104431312: pleiotropic drug resistance protein 3 isoform X1 [K08711]
- 104431374: LOW QUALITY PROTEIN: pleiotropic drug resistance protein 3 [K08711]
- 104423163: pleiotropic drug resistance protein 1 [K08711]
- 104431301: LOW QUALITY PROTEIN: pleiotropic drug resistance protein 3 [K08711]
- 104415289: pleiotropic drug resistance protein 3 [K08711]
- 104431364: LOW QUALITY PROTEIN: pleiotropic drug resistance protein 3 [K08711]
- 104423162: pleiotropic drug resistance protein 1 [K08711]
- 104421274: LOW QUALITY PROTEIN: pleiotropic drug resistance protein 2 [K08711]
- 104422390: LOW QUALITY PROTEIN: ABC transporter G family member 31 [K08711]
- 104423403: LOW QUALITY PROTEIN: pleiotropic drug resistance protein 2 [K08711]
- 104417038: LOW QUALITY PROTEIN: pleiotropic drug resistance protein 1 [K08711]
- 120289167: pleiotropic drug resistance protein 2-like [K08711]
- 104414187: LOW QUALITY PROTEIN: ABC transporter G family member 40 [K08711]
- 104437707: LOW QUALITY PROTEIN: pleiotropic drug resistance protein 1-like [K08711]
- 120292201: LOW QUALITY PROTEIN: ABC transporter G family member 38-like [K08711]
- 104431184: LOW QUALITY PROTEIN: ABC transporter G family member 31-like [K08711]

Compounds on the reference map, across all species
Orthophosphate; L-Glutamate; D-Glucose; Heme; Manganese; Glycine; Zinc cation; L-Alanine; L-Lysine; L-Aspartate; Glutathione; Sulfate; L-Arginine; L-Glutamine; L-Serine; Copper; L-Ornithine; L-Phenylalanine; Urea; Nitrite; Sucrose; sn-Glycerol 3-phosphate; D-Fructose; Oligopeptide; Dipeptide; Choline; Glycerol; Biotin; D-Ribose; L-Leucine; Putrescine; L-Histidine; myo-Inositol; N-Acetyl-D-glucosamine; L-Proline; L-Amino acid; D-Mannose; Cobalt ion; D-Xylose; L-Valine; Cellobiose; L-Threonine; Maltose; Adenosine; Lactose; Nitrate; Taurine; Riboflavin; L-Arabinose; HCO3-; Nickel; Inosine; Uridine; Spermidine; Thiosulfate; Deoxyguanosine; D-Galacturonate; Lipopolysaccharide; Thiamine; Xylitol; Guanosine; Mannitol; L-Isoleucine; 5-Aminolevulinate; Pectate; Cytidine; Carnitine; L-Cystine; Raffinose; Erythritol; Deoxyuridine; Deoxyadenosine; Betaine; D-Sorbitol; D-Methionine; Phospholipid; Deoxycytidine; Choline sulfate; Cyclomaltodextrin; alpha,alpha-Trehalose; Orthophosphoric monoester; Hydroxyproline; Inositol 1-phosphate; 4-Trimethylammoniobutanoate; 4-Amino-5-hydroxymethyl-2-methylpyrimidine; Sodium cation; Cyanate; D-Allose; Phthalate; Xylobiose; Bacitracin; Chitobiose; Nopaline; D-Rhamnose; Xanthosine; Lipoprotein; Maltotriose; Maltodextrin; Oleandomycin; Isomaltotriose; Digalacturonate; 2-Aminoethylphosphonate; Galactose oligosaccharide; Methyl beta-D-galactoside; (E)-4-(Trimethylammonio)but-2-enoate; Octopine; Ciprofloxacin; Melibiose; Deoxyinosine; Vitamin B12; Fe(III)hydroxamate; Fe(III)dicitrate; Fe-enterobactin; Molybdate; Norfloxacin; Capsular polysaccharide; Lipo-oligosaccharide; Teichoic acid; Hemine; Sparfloxacin; Moxifloxacin; Polymyxin B; Colistin sulfate; Fe2+; Fe3+; Alkanesulfonate; Coelichelin; AI-2; Mannopine; Nickel(2+); N-Formyl-4-amino-5-aminomethyl-2-methylpyrimidine; alpha-1,5-L-Arabinobiose; alpha-1,5-L-Arabinotriose; alpha-1,5-L-Arabinotetraose; Aldotetraouronic acid; Tungstate; D-Galactofuranose; S-Methyl-L-cysteine; Maltotetraose
